# Cysteine and methionine metabolism - Corynebacterium urealyticum DSM 7111
KEGG pathway cua00270
Organism: Corynebacterium urealyticum DSM 7111 (Prokaryotes > Bacteria > Actinomycetota > Corynebacterium)
Projected from a reference pathway through KEGG orthologs, so not all of it need apply to this organism.
Class: Metabolism > Amino acid metabolism

Cysteine and methionine are sulfur-containing amino acids. Cysteine is synthesized from serine through different pathways in different organism groups. In bacteria and plants, cysteine is converted from serine (via acetylserine) by transfer of hydrogen sulfide. In animals, methionine-derived homocysteine is used as sulfur source and its condensation product with serine (cystathionine) is converted to cysteine. Cysteine is metabolized to pyruvate in multiple routes. Methionine is an essential amino acid, which animals cannot synthesize. In bacteria and plants, methionine is synthesized from aspartate. S-Adenosylmethionine (SAM), synthesized from methionine and ATP, is a methyl group donor in many important transfer reactions including DNA methylation for regulation of gene expression. SAM may also be used to regenerate methionine in the methionine salvage pathway.

Cysteine biosynthesis, serine => cysteine (module M00021, complete in this genome)
1) L-Serine <=> O-Acetyl-L-serine. L-Serine + Acetyl-CoA <=> O-Acetyl-L-serine + CoA (R00586, EC 2.3.1.30). Catalysed by serine O-acetyltransferase: cysE (CU7111_1536).
2) O-Acetyl-L-serine + Hydrogen sulfide => L-Cysteine. O-Acetyl-L-serine + Hydrogen sulfide <=> L-Cysteine + Acetate (R00897, EC 2.5.1.47). Catalysed by cysteine synthase: cysK (CU7111_1535).

Methionine biosynthesis, aspartate => homoserine => methionine (module M00017, partly present)
1) L-Aspartate => 4-Phospho-L-aspartate. ATP + L-Aspartate <=> ADP + 4-Phospho-L-aspartate (R00480, EC 2.7.2.4). Catalysed by aspartate kinase: lysC (CU7111_1821).
2) 4-Phospho-L-aspartate => L-Aspartate 4-semialdehyde. L-Aspartate 4-semialdehyde + Orthophosphate + NADP+ <=> 4-Phospho-L-aspartate + NADPH + H+ (R02291, EC 1.2.1.11). Catalysed by aspartate-semialdehyde dehydrogenase: asd (CU7111_1820).
3) L-Aspartate 4-semialdehyde <=> L-Homoserine. L-Homoserine + NAD+ <=> L-Aspartate 4-semialdehyde + NADH + H+ (R01773, EC 1.1.1.3). Catalysed by homoserine dehydrogenase: hom (CU7111_0683). Alternatively: L-Homoserine + NADP+ <=> L-Aspartate 4-semialdehyde + NADPH + H+ (R01775, EC 1.1.1.3). Catalysed by homoserine dehydrogenase: hom.
4) L-Homoserine <=> O-Succinyl-L-homoserine. Succinyl-CoA + L-Homoserine <=> CoA + O-Succinyl-L-homoserine (R01777, EC 2.3.1.46). Catalysed by homoserine O-acetyltransferase/O-succinyltransferase: metX (CU7111_0415).
5) O-Succinyl-L-homoserine => L-Cystathionine. Reaction R03260. No gene is listed for this step.
6) From the product of step 3: L-Homoserine => O-Phospho-L-homoserine. ATP + L-Homoserine <=> ADP + O-Phospho-L-homoserine (R01771, EC 2.7.1.39). Catalysed by homoserine kinase: thrB (CU7111_0684).
7) O-Phospho-L-homoserine => L-Cystathionine. Reaction R13363. No gene is listed for this step.
8) L-Cystathionine => L-Homocysteine. L-Cystathionine + H2O <=> L-Homocysteine + Ammonia + Pyruvate (R01286, EC 4.4.1.13). Catalysed by cysteine-S-conjugate beta-lyase: aecD (CU7111_1324).
9) L-Homocysteine => L-Methionine. 5-Methyltetrahydropteroyltri-L-glutamate + L-Homocysteine <=> Tetrahydropteroyltri-L-glutamate + L-Methionine (R04405, EC 2.1.1.14). Catalysed by 5-methyltetrahydropteroyltriglutamate--homocysteine methyltransferase: metE (CU7111_1704), CU7111_1527.

Methionine degradation (module M00035, partly present)
1) L-Methionine => S-Adenosyl-L-methionine. Orthophosphate + Diphosphate + S-Adenosyl-L-methionine <=> ATP + L-Methionine + H2O (R00177, EC 2.5.1.6). Catalysed by S-adenosylmethionine synthetase: metK (CU7111_0959).
2) S-Adenosyl-L-methionine => S-Adenosyl-L-homocysteine. Reaction R04858. No gene is listed for this step.
3) S-Adenosyl-L-homocysteine => L-Homocysteine. S-Adenosyl-L-homocysteine + H2O <=> Adenosine + L-Homocysteine (R00192, EC 3.13.2.1). Catalysed by adenosylhomocysteinase: sahH (CU7111_0471).
4) L-Serine + L-Homocysteine => L-Cystathionine. Reaction R01290. No gene is listed for this step.

Further reactions
- 5'-Methylthioadenosine => S-Methyl-5-thio-D-ribose 1-phosphate. 5'-Methylthioadenosine + Orthophosphate <=> Adenine + S-Methyl-5-thio-D-ribose 1-phosphate (R01402, EC 2.4.2.28). Catalysed by purine-nucleoside/S-methyl-5'-thioadenosine phosphorylase / adenosine deaminase: CU7111_1183.
- Methanethiol => L-Methionine. O-Acetyl-L-homoserine + Methanethiol <=> L-Methionine + Acetate (R00651, EC 2.5.1.49). Catalysed by O-acetylhomoserine (thiol)-lyase: metY (CU7111_0416).
- L-Homoserine => O-Acetyl-L-homoserine. Acetyl-CoA + L-Homoserine <=> CoA + O-Acetyl-L-homoserine (R01776, EC 2.3.1.31). Catalysed by homoserine O-acetyltransferase/O-succinyltransferase: metX.
- O-Acetyl-L-homoserine => L-Homocysteine. O-Acetyl-L-homoserine + Hydrogen sulfide <=> L-Homocysteine + Acetate (R01287, EC 2.5.1.49). Catalysed by O-acetylhomoserine (thiol)-lyase: metY.
- O-Acetyl-L-homoserine => L-Homocysteine. O-Acetyl-L-homoserine + Thiosulfate + Thioredoxin + H+ <=> L-Homocysteine + Sulfite + Thioredoxin disulfide + Acetate (R02026). Catalysed by O-acetylhomoserine (thiol)-lyase: metY.
- 2-Oxobutanoate <=> (S)-2-Aminobutanoate. (S)-2-Aminobutanoate + 2-Oxoglutarate <=> 2-Oxobutanoate + L-Glutamate (R10991, EC 2.6.1.42). Catalysed by branched-chain amino acid aminotransferase: ilvE (CU7111_1226).
- L-Cysteine <=> Pyruvate. L-Cysteine + H2O <=> Hydrogen sulfide + Pyruvate + Ammonia (R00782, EC 4.4.1.13). Catalysed by cysteine-S-conjugate beta-lyase: aecD.
- Mercaptopyruvate => Pyruvate. Mercaptopyruvate + Thioredoxin <=> Hydrogen sulfide + Pyruvate + Thioredoxin disulfide (R03105, EC 2.8.1.2). Catalysed by thiosulfate/3-mercaptopyruvate sulfurtransferase: sseB (CU7111_1736).
- L-Cystine => Thiocysteine. L-Cystine + H2O <=> Pyruvate + Ammonia + Thiocysteine (R02408, EC 4.4.1.13). Catalysed by cysteine-S-conjugate beta-lyase: aecD.
- O-Phospho-L-serine <=> 3-Phosphonooxypyruvate. O-Phospho-L-serine + 2-Oxoglutarate <=> 3-Phosphonooxypyruvate + L-Glutamate (R04173, EC 2.6.1.52). Catalysed by phosphoserine aminotransferase: serC (CU7111_1502).
- 3-Phosphonooxypyruvate <=> 3-Phospho-D-glycerate. 3-Phospho-D-glycerate + NAD+ <=> 3-Phosphonooxypyruvate + NADH + H+ (R01513, EC 1.1.1.95). Catalysed by D-3-phosphoglycerate dehydrogenase / 2-oxoglutarate reductase: serA (CU7111_0745).
- O-Phospho-L-serine => L-Cysteine. O-Phospho-L-serine + Hydrogen sulfide <=> L-Cysteine + Orthophosphate (R07274, EC 2.5.1.47). Catalysed by cysteine synthase: cysK.
- (2R)-3-Sulfolactate <=> 3-Sulfopyruvate. (2R)-3-Sulfolactate + NAD+ <=> 3-Sulfopyruvate + NADH + H+ (R07136, EC 1.1.1.37). Catalysed by malate dehydrogenase: mdh (CU7111_1356).

Compounds on the reference map, across all species
S-Adenosyl-L-methionine; S-Adenosyl-L-homocysteine; Pyruvate; L-Alanine; L-Aspartate; Glutathione; Sulfate; L-Serine; L-Methionine; Sulfite; L-Cysteine; 2-Oxobutanoate; L-Homocysteine; 5'-Methylthioadenosine; 3-Phospho-D-glycerate; L-Homoserine; Hydrogen sulfide; Methanethiol; L-Aspartate 4-semialdehyde; L-Cystine; L-Cysteate; 3-Sulfino-L-alanine; D-Cysteine; Mercaptopyruvate; O-Acetyl-L-serine; O-Phospho-L-serine; O-Acetyl-L-homoserine; O-Succinyl-L-homoserine; S-Adenosylmethioninamine; 4-Methylthio-2-oxobutanoic acid; 1-Aminocyclopropane-1-carboxylate; L-Homocystine; Thiocysteine; Dehydroalanine; L-Cystathionine; (S)-2-Aminobutanoate; L-Methionine S-oxide; 4-Phospho-L-aspartate; 5-Methylthio-D-ribose; N-Formylmethionine; 3-Phosphonooxypyruvate; S-Inosyl-L-homocysteine; S-Ribosyl-L-homocysteine; S-Methyl-5-thio-D-ribose 1-phosphate; S-Methyl-5-thio-D-ribulose 1-phosphate; Nicotianamine; Aminoacyl-L-methionine; S-Glutathionyl-L-cysteine; 3-Sulfinylpyruvate; 3-Sulfopyruvate; 3-Mercaptolactate; S-Sulfo-L-cysteine; Ethylene; 3-(Methylthio)propanoate; Sulfur dioxide; 1-Deoxy-D-xylulose 5-phosphate; HSO3-; (S)-3-Sulfolactate; (2R)-3-Sulfolactate; 1,2-Dihydroxy-5-(methylthio)pent-1-en-3-one; 2,3-Diketo-5-methylthiopentyl-1-phosphate; 2-Hydroxy-3-keto-5-methylthiopentenyl-1-phosphate; N-Acyl-L-homoserine lactone; 5'-S-Methyl-5'-thioinosine; gamma-L-Glutamyl-L-2-aminobutyrate; Ophthalmate; S-Methyl-1-thio-D-xylulose 5-phosphate

Modules complete in this genome
- Cysteine biosynthesis, serine => cysteine (M00021)

Related pathways
- Glycolysis / Gluconeogenesis; Alanine, aspartate and glutamate metabolism; Glycine, serine and threonine metabolism; Valine, leucine and isoleucine biosynthesis; Taurine and hypotaurine metabolism; Glutathione metabolism; Pyruvate metabolism; Propanoate metabolism; Pantothenate and CoA biosynthesis; Terpenoid backbone biosynthesis; Sulfur metabolism
